Lipoprotein biosynthesis (signal peptide cleavage) in Lentibacillus persicus

Class: Protein modification. Proteins placed by automatic annotation (unreviewed entries).

Other members. Genes: lspA (SAMN05216238_104237, A0A1I1VMB2)
